# RNA biosynthesis > RNA polymerase II-dependent transcription > transcription initiation > TFIIh basal transcription factor complex > core module > component TFB4

Organism: Brachypodium distachyon
Source: MapMan bin assignment (PLAZA 5.0)

Genes assigned to this bin (1):
- LOC100830439 (general transcription and DNA repair factor IIH subunit TFB4)

Identifier: 15.3.3.5.1.6
Parent bin: RNA biosynthesis > RNA polymerase II-dependent transcription > transcription initiation > TFIIh basal transcription factor complex > core module
